A KEGG organism pathway
Organism: Marinomonas pontica (Prokaryotes > Bacteria > other Gammaproteobacteria > Marinomonas)
Projected from a reference pathway through KEGG orthologs, so not all of it need apply to this organism.
Only part of this genome's gene assignments is listed here.

[Genes]
* MACH16_24940: hypothetical protein [K02406]
* fliL-1 (MACH16_27670): flagellar protein FliL [K02415]
* fliS (MACH16_24910): flagellar secretion chaperone FliS [K02422]
* motA (MACH16_18670): flagellar motor protein MotA [K02556]
* motB_1 (MACH16_07960): chemotaxis protein MotB [K02557]
* motB_2 (MACH16_18660): chemotaxis protein MotB [K02557]
* MACH16_24010: chemotaxis protein MotB [K02557]
* rpoD (MACH16_25220): RNA polymerase primary sigma factor [K03086]
* rpoN (MACH16_13300): RNA polymerase sigma-54 factor [K03092]

Name of this pathway: Flagellar assembly - Marinomonas pontica
KEGG pathway mpon02040
Class: Cellular Processes > Cell motility
